Septin3
Organism: Mus musculus (translated from human by orthology)
Evidence: text mining, prediction, high-throughput screens or automatic expansion of pathway diagrams; not curated as such by hand
Identifier: Q9Z1S5
Protein name: Neuronal-specific septin-3

Text-mined or predicted regulation:
- Prkca acts on Septin3 [NetworKIN; PMID 17570479]
- Transcription factors without a cited paper, each regulates transcription of Septin3: Ctcf, Prdm14 [PAZAR, DoRothEA confidence D]; Sox2 [ARACNe-GTEx, PAZAR, DoRothEA confidence D]